O-Antigen nucleotide sugar biosynthesis - Paraburkholderia atlantica CCGE1002
KEGG pathway bge00541
Organism: Paraburkholderia atlantica CCGE1002 (Prokaryotes > Bacteria > Betaproteobacteria > Paraburkholderia)
The steps and any description are KEGG's general ones. This genome's genes are matched to them by orthology.
Class: Metabolism > Glycan biosynthesis and metabolism

dTDP-L-Rha biosynthesis, Glc-1P => dTDP-L-Rha (module M00793, complete in this genome)
1. D-Glucose 1-phosphate => dTDP-glucose. dTTP + D-Glucose 1-phosphate <=> Diphosphate + dTDP-glucose (R02328, EC 2.7.7.24). Catalysed by glucose-1-phosphate thymidylyltransferase: BC1002_0609.
2. dTDP-glucose => dTDP-4-oxo-6-deoxy-D-glucose. dTDP-glucose <=> dTDP-4-oxo-6-deoxy-D-glucose + H2O (R06513, EC 4.2.1.46). Catalysed by dTDP-glucose 4,6-dehydratase: BC1002_0608.
3. dTDP-4-oxo-6-deoxy-D-glucose <=> dTDP-4-dehydro-beta-L-rhamnose (R06514, EC 5.1.3.13). Catalysed by dTDP-4-dehydrorhamnose 3,5-epimerase: BC1002_0610, BC1002_1057.
4. dTDP-4-dehydro-beta-L-rhamnose => dTDP-L-rhamnose. dTDP-L-rhamnose + NADP+ <=> dTDP-4-dehydro-beta-L-rhamnose + NADPH + H+ (R02777, EC 1.1.1.133). Catalysed by dTDP-4-dehydrorhamnose reductase: BC1002_1002, BC1002_0611.

GDP-6-deoxy-Tal biosynthesis, GDP-Man => GDP-6-deoxy-Tal (module M01019, complete in this genome)
1. GDP-mannose => GDP-4-dehydro-6-deoxy-D-mannose. GDP-mannose <=> GDP-4-dehydro-6-deoxy-D-mannose + H2O (R00888, EC 4.2.1.47). Catalysed by GDPmannose 4,6-dehydratase: BC1002_1515.
2. GDP-4-dehydro-6-deoxy-D-mannose => GDP-6-deoxy-D-talose. GDP-6-deoxy-D-talose + NAD+ <=> GDP-4-dehydro-6-deoxy-D-mannose + NADH + H+ (R03396, EC 1.1.1.135). Catalysed by GDP-6-deoxy-D-talose 4-dehydrogenase: BC1002_0607. Alternatively: GDP-6-deoxy-D-talose + NADP+ <=> GDP-4-dehydro-6-deoxy-D-mannose + NADPH + H+ (R03398, EC 1.1.1.135). Catalysed by GDP-6-deoxy-D-talose 4-dehydrogenase: BC1002_0607.

Further reactions
* UDP-glucose => UDP-glucuronate. UDP-glucose + H2O + 2 NAD+ <=> UDP-glucuronate + 2 NADH + 2 H+ (R00286, EC 1.1.1.22). Catalysed by UDPglucose 6-dehydrogenase: BC1002_2227, BC1002_1501.
* CDP-4-dehydro-6-deoxy-D-glucose => CDP-4-dehydro-3,6-dideoxy-D-glucose. CDP-4-dehydro-3,6-dideoxy-D-glucose + NAD+ + H2O <=> CDP-4-dehydro-6-deoxy-D-glucose + NADH + H+ (R03391, EC 1.17.1.1). Catalysed by CDP-4-dehydro-6-deoxyglucose reductase, E3: BC1002_2379.
* CDP-4-dehydro-6-deoxy-D-glucose => CDP-4-dehydro-3,6-dideoxy-D-glucose. CDP-4-dehydro-3,6-dideoxy-D-glucose + NADP+ + H2O <=> CDP-4-dehydro-6-deoxy-D-glucose + NADPH + H+ (R03392, EC 1.17.1.1). Catalysed by CDP-4-dehydro-6-deoxyglucose reductase, E3: BC1002_2379.
* UDP-N-acetyl-alpha-D-glucosamine <=> UDP-N-acetyl-D-mannosamine (R00420, EC 5.1.3.14). Catalysed by UDP-N-acetylglucosamine 2-epimerase (non-hydrolysing): BC1002_0617.
* D-Mannose 1-phosphate <=> GDP-mannose. GTP + D-Mannose 1-phosphate <=> Diphosphate + GDP-mannose (R00885, EC 2.7.7.13). Catalysed by mannose-1-phosphate guanylyltransferase / mannose-6-phosphate isomerase: BC1002_3816, BC1002_0586, BC1002_1301, BC1002_1499, BC1002_3321, BC1002_0612.
* D-Glucose 1-phosphate <=> UDP-glucose. UTP + D-Glucose 1-phosphate <=> Diphosphate + UDP-glucose (R00289, EC 2.7.7.9). Catalysed by UTP--glucose-1-phosphate uridylyltransferase: BC1002_1528, BC1002_2039, BC1002_4940.
* N-Acetyl-alpha-D-glucosamine 1-phosphate => UDP-N-acetyl-alpha-D-glucosamine. UTP + N-Acetyl-alpha-D-glucosamine 1-phosphate <=> Diphosphate + UDP-N-acetyl-alpha-D-glucosamine (R00416, EC 2.7.7.23). Catalysed by bifunctional UDP-N-acetylglucosamine pyrophosphorylase / glucosamine-1-phosphate N-acetyltransferase: BC1002_2948.

Other genes on the map
* BC1002_0651: UDP-glucose 4-epimerase [K01784; EC 5.1.3.2]
* BC1002_6492: UDP-galactopyranose mutase [K01854; EC 5.4.99.9]

Modules complete in this genome
* CMP-KDO biosynthesis, ribulose-5P => CMP-KDO (M00063)
* ADP-LDmanHep biosynthesis, sedoheptulose-7P => ADP-LDmanHep (M00064)
* dTDP-L-Rha biosynthesis, Glc-1P => dTDP-L-Rha (M00793)
* GDP-6-deoxy-Tal biosynthesis, GDP-Man => GDP-6-deoxy-Tal (M01019)
